Salipaludibacillus sp. LMS25
============================

Carbohydrate-active enzymes of this genome, by CAZy family (locus or protein name [GenBank protein]).
Taxonomy ID: 2924031
Lineage: cellular organisms; Bacteria; Bacillati; Bacillota; Bacilli; Caryophanales; Bacillaceae; Salipaludibacillus; unclassified Salipaludibacillus
Glycoside Hydrolases (GH) in 63 proteins; GlycosylTransferases (GT) in 41 proteins; Polysaccharide Lyases (PL) in 3 proteins; Carbohydrate Esterases (CE) in 7 proteins; Carbohydrate-Binding Modules (CBM) in 18 proteins

GH1
  MM221_08160 [UTR16504.1]
  MM221_05080 [UTR15935.1]
  MM221_08060 (BglA) [UTR16485.1]
  MM221_08310 (fragment) [UTR16534.1]
  MM221_14725 (fragment) [UTR17037.1]
  MM221_12885 [UTR13520.1]
  MM221_14765 [UTR13862.1]
  MM221_14685 [UTR13849.1]
  MM221_14040 [UTR13731.1]
GH3
  MM221_05070 [UTR15933.1]
  MM221_01435 [UTR15288.1]
  MM221_01430 [UTR15287.1]
  MM221_14310 [UTR13776.1]
GH4
  MM221_05960 [UTR16104.1]
  MM221_07790 [UTR16435.1]
  MM221_04075 [UTR15769.1]
  MM221_03960 [UTR15752.1]
GH5+CBM13
  MM221_13690 [UTR13667.1]
GH5+CBM5+CBM5
  MM221_10140 [UTR16833.1]
GH5+CBM59
  MM221_05580 [UTR16031.1]
GH13
  MM221_15800 (TreC) [UTR17042.1]
  MM221_05920 (GtfA) [UTR16097.1]
  MM221_11130 [UTR13206.1]
  MM221_14810 [UTR13871.1]
  MM221_11150 [UTR13210.1]
GH13+CBM20
  MM221_01965 [UTR15384.1]
GH13+CBM25+CBM25
  MM221_07725 [UTR16423.1]
GH15
  MM221_08075 [UTR16488.1]
GH16
  MM221_20610 [UTR17102.1]
GH18
  MM221_20725 [UTR14929.1]
GH27
  MM221_05545 [UTR16024.1]
GH31
  MM221_13300 (YicI) [UTR13595.1]
GH32
  MM221_07270 [UTR16340.1]
GH35
  MM221_05900 [UTR16955.1]
GH36
  MM221_05885 [UTR16091.1]
  MM221_05930 [UTR16099.1]
  MM221_14335 [UTR13781.1]
GH38
  MM221_12900 [UTR13523.1]
  MM221_12910 [UTR13525.1]
GH42
  MM221_05890 [UTR16092.1]
  MM221_15790 [UTR14054.1]
  MM221_13265 [UTR13589.1]
GH43
  MM221_06375 [UTR16960.1]
  MM221_06640 [UTR16966.1]
  MM221_06470 [UTR16961.1]
GH43+CBM91
  MM221_05670 [UTR16049.1]
GH51
  MM221_06610 [UTR16225.1]
  MM221_06635 [UTR16965.1]
GH73
  MM221_06520 [UTR16207.1]
GH95
  MM221_13270 [UTR13590.1]
GH113
  MM221_05550 [UTR16025.1]
  MM221_05565 [UTR16028.1]
GH125
  MM221_12905 [UTR13524.1]
GH130
  MM221_05525 [UTR16021.1]
  MM221_05535 [UTR16953.1]
GH146
  MM221_13980 (fragment) [UTR17031.1]
GH161
  MM221_08285 [UTR16529.1]
GH170
  MM221_12970 [UTR13536.1]
GT1
  MM221_15475 [UTR13995.1]
GT2
  MM221_07450 [UTR16374.1]
  MM221_06570 [UTR16217.1]
  MM221_07465 [UTR16977.1]
  MM221_06290 [UTR16165.1]
  MM221_06555 [UTR16214.1]
  MM221_01420 [UTR15285.1]
  MM221_20380 [UTR14866.1]
  MM221_20400 [UTR14870.1]
  MM221_20420 [UTR14874.1]
  MM221_01640 [UTR15323.1]
  MM221_20405 [UTR14871.1]
  MM221_20460 [UTR14882.1]
GT4
  MM221_07170 [UTR16974.1]
  MM221_06300 [UTR16167.1]
  MM221_06575 [UTR16218.1]
  MM221_07165 (fragment) [UTR16320.1]
  MM221_06310 (fragment) [UTR16169.1]
  MM221_06580 [UTR16219.1]
  MM221_06295 (fragment) [UTR16166.1]
  MM221_20465 [UTR14883.1]
  MM221_20395 [UTR14869.1]
  MM221_20510 [UTR14892.1]
  MM221_20430 [UTR14876.1]
  MM221_20390 [UTR14868.1]
  MM221_20470 [UTR14884.1]
  MM221_20425 [UTR14875.1]
  MM221_19250 (BshA) [UTR14657.1]
GT28
  MM221_00890 (MurG) [UTR15187.1]
  MM221_19665 [UTR14735.1]
GT51
  MM221_16290 [UTR17051.1]
  MM221_07030 [UTR16295.1]
  MM221_03265 [UTR15622.1]
  MM221_19325 [UTR14671.1]
GT119
  MM221_03470 (RodA) [UTR15661.1]
  MM221_03475 (FtsW) [UTR15662.1]
  MM221_00895 (SpovE) [UTR15188.1]
  MM221_14345 [UTR13783.1]
GT121
  MM221_06305 [UTR16168.1]
GT122
  MM221_20455 [UTR14881.1]
GTnc
  MM221_01630 [UTR15321.1]
PL11
  MM221_08920 (fragment) [UTR17125.1]
  MM221_08925 (fragment) [UTR16625.1]
CE4
  MM221_15395 (PdaA) [UTR17038.1]
  MM221_08125 [UTR16498.1]
  MM221_10015 (PdaB) [UTR16817.1]
  MM221_00145 [UTR15051.1]
CE7
  MM221_05575 [UTR16030.1]
CE9
  MM221_11980 (NagA) [UTR13363.1]
CE14
  MM221_19245 (Bshb1) [UTR17090.1]
CBM6+GH3
  MM221_13305 [UTR13596.1]
CBM13+PL1
  MM221_10865 [UTR13159.1]
CBM32+GH85
  MM221_12880 [UTR13519.1]
CBM34+GH13
  MM221_11165 [UTR13213.1]
  MM221_01985 [UTR15386.1]
CBM50
  MM221_16970 (SafA) [UTR17062.1]
  MM221_14195 [UTR17035.1]
  MM221_02515 [UTR15484.1]
  MM221_16630 [UTR14177.1]
CBM50+CBM50+CBM50+CBM50+CBM50
  MM221_07635 [UTR16406.1]
CBM50+CBM50+CBM50+CBM50+CBM50+CBM50+CBM50+CBM50+CBM50+CBM50+CBM50
  MM221_13840 [UTR13696.1]
CBM50+GH18
  MM221_01540 [UTR15307.1]